Organism: Aegilops tauschii
Source: MapMan bin assignment (PLAZA 5.0)

CCT chaperonin complex (12):
AET6Gv20343300, AET7Gv20832200, AET7Gv20904100, AET1Gv20524000, AET1Gv20539800, AET7Gv20427400, AET7Gv20143000, AET4Gv20355900, AET6Gv20968000, AET4Gv20624300, AET7Gv20542300, AET5Gv20789500

Prefoldin co-chaperone complex (7):
AET1Gv20419000, AET2Gv20558700, AET2Gv21010800, AET3Gv20272800, AET5Gv20239100, AET5Gv20884500, AET7Gv20103500

Post-CCT pathway (8):
AET6Gv20948700, AET5Gv20040700, AET5Gv20099000, AET4Gv20748000, AET1Gv20034000, AET2Gv21300000, AET1Gv20464900, AET1Gv20999700

MapMan bin: Cytoskeleton organisation > actin and tubulin folding
Identifier: 20.3
Parent bin: Cytoskeleton organisation
Child terms with annotated genes: Cytoskeleton organisation > actin and tubulin folding > CCT chaperonin folding complex (12); Cytoskeleton organisation > actin and tubulin folding > Prefoldin co-chaperone complex (7); Cytoskeleton organisation > actin and tubulin folding > post-CCT Tubulin folding pathway (8)
